Organism: Helicobacter apodemus. Proteins placed by automatic annotation (unreviewed entries).

Sub-pathway: CoA from (R)-pantothenate
Step 1 of 5: pantothenate kinase (EC 2.7.1.33). Genes: coaX (LS72_009255, A0A099U8S8)
  (R)-pantothenate + ATP = (R)-4'-phosphopantothenate + ADP + H(+) [RHEA:16373]
Step 3 of 5: phosphopantothenoylcysteine decarboxylase (EC 4.1.1.36); phosphopantothenate--cysteine ligase (CTP) (EC 6.3.2.5). Genes: coaBC (LS72_004865, A0A4V6I6M6)
  N-[(R)-4-phosphopantothenoyl]-L-cysteine + H(+) = (R)-4'-phosphopantetheine + CO2 [RHEA:16793]
  (R)-4'-phosphopantothenate + L-cysteine + CTP = N-[(R)-4-phosphopantothenoyl]-L-cysteine + CMP + diphosphate + H(+) [RHEA:19397]
Step 4 of 5: pantetheine-phosphate adenylyltransferase (EC 2.7.7.3). Genes: coaD (LS72_003540, A0A099U9T0)
  (R)-4'-phosphopantetheine + ATP + H(+) = 3'-dephospho-CoA + diphosphate [RHEA:19801]
Step 5 of 5: dephospho-CoA kinase (EC 2.7.1.24). Genes: coaE (LS72_000255, A0A4U8UIJ4)
  3'-dephospho-CoA + ATP = ADP + CoA + H(+) [RHEA:18245]

Pathway: coenzyme A biosynthesis (cofactor biosynthesis) in Helicobacter apodemus.
